A KEGG organism pathway
Organism: Diuraphis noxia (Russian wheat aphid) (Eukaryotes > Animals > Insects > other Insecta)
Projected from a reference pathway through KEGG orthologs, so not all of it need apply to this organism.

Reaction sequence 1
1) GDP-mannose => GDP-4-dehydro-6-deoxy-D-mannose. GDP-mannose <=> GDP-4-dehydro-6-deoxy-D-mannose + H2O (R00888, EC 4.2.1.47). Catalysed by GDPmannose 4,6-dehydratase: Gmd (107167292).
2) GDP-4-dehydro-6-deoxy-D-mannose => GDP-L-fucose. GDP-L-fucose + NADP+ <=> GDP-4-dehydro-6-deoxy-D-mannose + NADPH + H+ (R05692, EC 1.1.1.271). Catalysed by GDP-L-fucose synthase: Gmer (107163349), 107165809.

Reaction sequence 2 (genes listed for only part of it)
1) D-Mannose => D-Mannose 6-phosphate. ATP + D-Mannose <=> ADP + D-Mannose 6-phosphate (R01326, EC 2.7.1.1). Catalysed by hexokinase: 107161915, 107166019, 107166736, 107169917.
2) D-Mannose 6-phosphate <=> D-Mannose 1-phosphate. Reaction R01818. No gene is listed for this step.
3) D-Mannose 1-phosphate => GDP-mannose. GTP + D-Mannose 1-phosphate <=> Diphosphate + GDP-mannose (R00885, EC 2.7.7.13). Catalysed by mannose-1-phosphate guanylyltransferase: Gmppa (107161362), Gmppb (107165274).

Further reactions
D-Fructose 6-phosphate <=> D-Mannose 6-phosphate. D-Mannose 6-phosphate <=> D-Fructose 6-phosphate (R00772, EC 5.3.1.8). Catalysed by mannose-6-phosphate isomerase: Mpi (107173759).
D-Fructose => D-Fructose 6-phosphate. ATP + D-Fructose <=> ADP + D-Fructose 6-phosphate (R00760, EC 2.7.1.1). Catalysed by hexokinase: 107161915, 107166019, 107166736, 107169917.
D-Fructose 6-phosphate => D-Fructose 1,6-bisphosphate. ATP + D-Fructose 6-phosphate <=> ADP + D-Fructose 1,6-bisphosphate (R00756, EC 2.7.1.11). Catalysed by 6-phosphofructokinase 1: 107163857, Pfk (107171275).
D-Fructose 1,6-bisphosphate => D-Fructose 6-phosphate. D-Fructose 1,6-bisphosphate + H2O <=> D-Fructose 6-phosphate + Orthophosphate (R00762, EC 3.1.3.11). Catalysed by fructose-1,6-bisphosphatase I: fbp (107163804).
D-Fructose 1,6-bisphosphate <=> D-Glyceraldehyde 3-phosphate. D-Fructose 1,6-bisphosphate <=> Glycerone phosphate + D-Glyceraldehyde 3-phosphate (R01068, EC 4.1.2.13). Catalysed by fructose-bisphosphate aldolase, class I: Ald1 (107165512).
D-Glyceraldehyde 3-phosphate <=> Glycerone phosphate (R01015, EC 5.3.1.1). Catalysed by triosephosphate isomerase (TIM): Tpi (107163069).
beta-D-Fructose 2,6-bisphosphate => D-Fructose 6-phosphate. beta-D-Fructose 2,6-bisphosphate + H2O <=> D-Fructose 6-phosphate + Orthophosphate (R00763, EC 3.1.3.46). Catalysed by 6-phosphofructo-2-kinase / fructose-2,6-biphosphatase 3: 107168665.
D-Fructose 1-phosphate <=> Glycerone phosphate + D-Glyceraldehyde (R02568, EC 4.1.2.13). Catalysed by fructose-bisphosphate aldolase, class I: Ald1.
beta-D-Fructose 2,6-bisphosphate => beta-D-Fructose 6-phosphate. beta-D-Fructose 2,6-bisphosphate + H2O <=> beta-D-Fructose 6-phosphate + Orthophosphate (R02731, EC 3.1.3.46). Catalysed by 6-phosphofructo-2-kinase / fructose-2,6-biphosphatase 3: 107168665.
D-Sorbitol <=> D-Fructose. D-Sorbitol + NAD+ <=> D-Fructose + NADH + H+ (R00875, EC 1.1.1.14). Catalysed by L-iditol 2-dehydrogenase: 107167379.
D-Sorbitol <=> alpha-D-Glucose. D-Sorbitol + NADP+ <=> alpha-D-Glucose + NADPH + H+ (R01787, EC 1.1.1.21). Catalysed by aldehyde reductase: 107169883.

This pathway is Fructose and mannose metabolism - Diuraphis noxia (Russian wheat aphid).
KEGG pathway dnx00051
Class: Metabolism > Carbohydrate metabolism

Modules complete in this genome
GDP-L-Fuc biosynthesis, GDP-Man => GDP-L-Fuc (M01016)
